Organism: Rattus norvegicus (translated from human by orthology)

Regulation collected from pathway and interaction resources:
1. Signalling regulators without a cited paper, each activates [this gene product]: Ephb2, Kl, Mapk1, Prkaca, Prkg1 [KEGG]
2. A0A0G2JSI8 regulates transcription of [this gene product] [HTRIdb; PMID 20610535]
3. Binding partners, no direction known: Nr3c2 [KEGG]

Target: A6JMJ9
Identifier: A6JMJ9